Transport in Aeromonas bestiarum (part 2 of 2)
Subsystem of Aeromonas_bestiarum_S19_bc19_testmultiplegenomes (TheMEMOLab/SalmonMicrobialGenomeAtlas_SMGA), a genome-scale metabolic model of Aeromonas bestiarum. It holds 163 reactions and 259 genes.
The model file names no subsystems; reactions are grouped by the subsystem or pathway that their identifiers have in BiGG, VMH, KEGG or MetaCyc, so a group may be only a fragment of its pathway.

83. D galactarte transport via proton symport reversible (R_rxn05565), EC 2.A.3.1.-
   D Galactarate [extracellular space] + H+ [extracellular space] <=> H+ [cytosol] + D Galactarate [cytosol]
   Genes: Aeromonas_bestiarum_S19_bc19__testmultiplegenomes.RAST.CDS.3901 or Aeromonas_bestiarum_S19_bc19__testmultiplegenomes.RAST.CDS.1995

84. D glucarate transport via proton symport reversible (R_rxn05572), EC 2.A.3.1.-
   D-Glucarate [extracellular space] + H+ [extracellular space] <=> H+ [cytosol] + D-Glucarate [cytosol]
   Genes: Aeromonas_bestiarum_S19_bc19__testmultiplegenomes.RAST.CDS.1995 or Aeromonas_bestiarum_S19_bc19__testmultiplegenomes.RAST.CDS.3901

85. TRANS RXNBWI 115531ce (R_rxn05578)
   Glycerol 3-phosphate [extracellular space] + H+ [extracellular space] <=> H+ [cytosol] + Glycerol 3-phosphate [cytosol]
   Genes: Aeromonas_bestiarum_S19_bc19__testmultiplegenomes.RAST.CDS.85

86. TRANS RXNBWI 115637cemaizeexpGLY (R_rxn05582), EC 2.A.3.1.-
   Glycine [extracellular space] + H+ [extracellular space] <=> H+ [cytosol] + Glycine [cytosol]
   Genes: unknown gene

87. D malate transport in via proton symport (R_rxn05603)
   H+ [extracellular space] + D-Malate [extracellular space] <=> H+ [cytosol] + D-Malate [cytosol]
   Genes: Aeromonas_bestiarum_S19_bc19__testmultiplegenomes.RAST.CDS.4465 or Aeromonas_bestiarum_S19_bc19__testmultiplegenomes.RAST.CDS.513

88. Maltose permease MAL31 (R_rxn05605), EC 2.A.56.-.-
   H+ [extracellular space] + L-Malate [extracellular space] <=> H+ [cytosol] + L-Malate [cytosol]
   Genes: Aeromonas_bestiarum_S19_bc19__testmultiplegenomes.RAST.CDS.3009 or Aeromonas_bestiarum_S19_bc19__testmultiplegenomes.RAST.CDS.306 or Aeromonas_bestiarum_S19_bc19__testmultiplegenomes.RAST.CDS.859

89. ATP phosphohydrolase disaccharide importing (R_rxn05608), EC 3.6.3.18
   ATP [cytosol] + H2O [cytosol] + Maltotriose [extracellular space] => H+ [cytosol] + ADP [cytosol] + Phosphate [cytosol] + Maltotriose [cytosol]
   Genes: Aeromonas_bestiarum_S19_bc19__testmultiplegenomes.RAST.CDS.2935 or Aeromonas_bestiarum_S19_bc19__testmultiplegenomes.RAST.CDS.64

90. L methionine S oxide transport via ABC system (R_rxn05613)
   ATP [cytosol] + H2O [cytosol] + L-Methionine Sulfoxide [extracellular space] => H+ [cytosol] + ADP [cytosol] + Phosphate [cytosol] + L-Methionine Sulfoxide [cytosol]
   Genes: Aeromonas_bestiarum_S19_bc19__testmultiplegenomes.RAST.CDS.802 and (Aeromonas_bestiarum_S19_bc19__testmultiplegenomes.RAST.CDS.3111 or Aeromonas_bestiarum_S19_bc19__testmultiplegenomes.RAST.CDS.3109) and (Aeromonas_bestiarum_S19_bc19__testmultiplegenomes.RAST.CDS.803 or Aeromonas_bestiarum_S19_bc19__testmultiplegenomes.RAST.CDS.3574)

91. L methionine R oxide transport via ABC system (R_rxn05614)
   ATP [cytosol] + H2O [cytosol] + L-methionine-R-sulfoxide [extracellular space] => H+ [cytosol] + ADP [cytosol] + Phosphate [cytosol] + L-methionine-R-sulfoxide [cytosol]
   Genes: (Aeromonas_bestiarum_S19_bc19__testmultiplegenomes.RAST.CDS.3574 or Aeromonas_bestiarum_S19_bc19__testmultiplegenomes.RAST.CDS.803) and Aeromonas_bestiarum_S19_bc19__testmultiplegenomes.RAST.CDS.802 and (Aeromonas_bestiarum_S19_bc19__testmultiplegenomes.RAST.CDS.3111 or Aeromonas_bestiarum_S19_bc19__testmultiplegenomes.RAST.CDS.3109)

92. manganese transport in via proton symport (R_rxn05618), EC 2.A.55.-.-
   H+ [extracellular space] + Manganese [extracellular space] => H+ [cytosol] + Manganese [cytosol]
   Genes: Aeromonas_bestiarum_S19_bc19__testmultiplegenomes.RAST.CDS.1013

93. nitrite transport in via proton symport reversible (R_rxn05625)
   H+ [extracellular space] + Nitrite [extracellular space] <=> H+ [cytosol] + Nitrite [cytosol]
   Genes: Aeromonas_bestiarum_S19_bc19__testmultiplegenomes.RAST.CDS.198

94. nitrate transport in via proton symport (R_rxn05627)
   H+ [extracellular space] + Nitrate [extracellular space] => H+ [cytosol] + Nitrate [cytosol]
   Genes: Aeromonas_bestiarum_S19_bc19__testmultiplegenomes.RAST.CDS.198

95. Nitrate reductase Ubiquinol 8 periplasm (R_rxn09001), EC 1.7.99.4
   2 H+ [cytosol] + Nitrate [cytosol] + Ubiquinol-8 [cytosol] => H2O [cytosol] + 2 H+ [extracellular space] + Nitrite [cytosol] + Ubiquinone-8 [cytosol]
   Genes: (Aeromonas_bestiarum_S19_bc19__testmultiplegenomes.RAST.CDS.164 and Aeromonas_bestiarum_S19_bc19__testmultiplegenomes.RAST.CDS.165 and Aeromonas_bestiarum_S19_bc19__testmultiplegenomes.RAST.CDS.163 and Aeromonas_bestiarum_S19_bc19__testmultiplegenomes.RAST.CDS.162) or (Aeromonas_bestiarum_S19_bc19__testmultiplegenomes.RAST.CDS.197 and Aeromonas_bestiarum_S19_bc19__testmultiplegenomes.RAST.CDS.194 and Aeromonas_bestiarum_S19_bc19__testmultiplegenomes.RAST.CDS.195 and Aeromonas_bestiarum_S19_bc19__testmultiplegenomes.RAST.CDS.196) or Aeromonas_bestiarum_S19_bc19__testmultiplegenomes.RAST.CDS.2637

96. Nitrate reductase Menaquinol 8 periplasm (R_rxn09003)
   2 H+ [cytosol] + Nitrate [cytosol] + Menaquinol 8 [cytosol] => H2O [cytosol] + 2 H+ [extracellular space] + Nitrite [cytosol] + Menaquinone 8 [cytosol]
   Genes: (Aeromonas_bestiarum_S19_bc19__testmultiplegenomes.RAST.CDS.195 and Aeromonas_bestiarum_S19_bc19__testmultiplegenomes.RAST.CDS.196 and Aeromonas_bestiarum_S19_bc19__testmultiplegenomes.RAST.CDS.194 and Aeromonas_bestiarum_S19_bc19__testmultiplegenomes.RAST.CDS.197) or Aeromonas_bestiarum_S19_bc19__testmultiplegenomes.RAST.CDS.2637 or (Aeromonas_bestiarum_S19_bc19__testmultiplegenomes.RAST.CDS.1533 or Aeromonas_bestiarum_S19_bc19__testmultiplegenomes.RAST.CDS.2643)

97. Nitrate reductase cytochrome c type 2 protons translocated (R_rxn14427)
   3 H+ [extracellular space] + Nitrate [cytosol] + cytcr [cytosol] => H2O [cytosol] + Nitrite [cytosol] + cytcox [cytosol]
   Genes: Aeromonas_bestiarum_S19_bc19__testmultiplegenomes.RAST.CDS.196 or (Aeromonas_bestiarum_S19_bc19__testmultiplegenomes.RAST.CDS.1534 or Aeromonas_bestiarum_S19_bc19__testmultiplegenomes.RAST.CDS.2644) or Aeromonas_bestiarum_S19_bc19__testmultiplegenomes.RAST.CDS.165 or Aeromonas_bestiarum_S19_bc19__testmultiplegenomes.RAST.CDS.195 or Aeromonas_bestiarum_S19_bc19__testmultiplegenomes.RAST.CDS.162 or Aeromonas_bestiarum_S19_bc19__testmultiplegenomes.RAST.CDS.163 or Aeromonas_bestiarum_S19_bc19__testmultiplegenomes.RAST.CDS.194 or Aeromonas_bestiarum_S19_bc19__testmultiplegenomes.RAST.CDS.164 or Aeromonas_bestiarum_S19_bc19__testmultiplegenomes.RAST.CDS.166 or Aeromonas_bestiarum_S19_bc19__testmultiplegenomes.RAST.CDS.197 or Aeromonas_bestiarum_S19_bc19__testmultiplegenomes.RAST.CDS.2637 or (Aeromonas_bestiarum_S19_bc19__testmultiplegenomes.RAST.CDS.1533 or Aeromonas_bestiarum_S19_bc19__testmultiplegenomes.RAST.CDS.2643)

98. riboflavin transport in via proton symport (R_rxn05645)
   H+ [extracellular space] + Riboflavin [extracellular space] <=> H+ [cytosol] + Riboflavin [cytosol]
   Genes: unknown gene

99. L rhamnose transport via proton symport (R_rxn05646)
   H+ [extracellular space] + L-Rhamnose [extracellular space] <=> H+ [cytosol] + L-Rhamnose [cytosol]
   Genes: Aeromonas_bestiarum_S19_bc19__testmultiplegenomes.RAST.CDS.2793

100. Transport of succinate extracellular (R_rxn05654), EC 2.A.56.-.-
   H+ [extracellular space] + Succinate [extracellular space] <=> H+ [cytosol] + Succinate [cytosol]
   Genes: (Aeromonas_bestiarum_S19_bc19__testmultiplegenomes.RAST.CDS.513 or Aeromonas_bestiarum_S19_bc19__testmultiplegenomes.RAST.CDS.4465) or Aeromonas_bestiarum_S19_bc19__testmultiplegenomes.RAST.CDS.3850 or Aeromonas_bestiarum_S19_bc19__testmultiplegenomes.RAST.CDS.4405 or Aeromonas_bestiarum_S19_bc19__testmultiplegenomes.RAST.CDS.306 or Aeromonas_bestiarum_S19_bc19__testmultiplegenomes.RAST.CDS.859

101. TRANS RXNBWI 115637cemaizeexpTRP (R_rxn05663), EC 2.A.3.1.-
   H+ [extracellular space] + L-Tryptophan [extracellular space] <=> H+ [cytosol] + L-Tryptophan [cytosol]
   Genes: (Aeromonas_bestiarum_S19_bc19__testmultiplegenomes.RAST.CDS.1655 or Aeromonas_bestiarum_S19_bc19__testmultiplegenomes.RAST.CDS.1652) or Aeromonas_bestiarum_S19_bc19__testmultiplegenomes.RAST.CDS.3561

102. 2 dehydro 3 deoxy D gluconate transport via proton symport reversible (R_rxn05681)
   2-Dehydro-3-deoxy-D-gluconate [extracellular space] + H+ [extracellular space] <=> H+ [cytosol] + 2-Dehydro-3-deoxy-D-gluconate [cytosol]
   Genes: Aeromonas_bestiarum_S19_bc19__testmultiplegenomes.RAST.CDS.3127

103. Adenosylcobalamin transport via ABC system periplasm (R_rxn08070), EC 3.6.3.33
   ATP [cytosol] + H2O [cytosol] + Adenosylcobalamin [extracellular space] => H+ [cytosol] + ADP [cytosol] + Phosphate [cytosol] + Adenosylcobalamin [cytosol]
   Genes: Aeromonas_bestiarum_S19_bc19__testmultiplegenomes.RAST.CDS.3514 or (Aeromonas_bestiarum_S19_bc19__testmultiplegenomes.RAST.CDS.11 or Aeromonas_bestiarum_S19_bc19__testmultiplegenomes.RAST.CDS.10) or Aeromonas_bestiarum_S19_bc19__testmultiplegenomes.RAST.CDS.3515

104. D alanyl D alanine DalaDala transport via ABC system periplasm (R_rxn08098), EC 3.6.3.23
   ATP [cytosol] + H2O [cytosol] + D-Alanyl-D-alanine [extracellular space] => H+ [cytosol] + ADP [cytosol] + Phosphate [cytosol] + D-Alanyl-D-alanine [cytosol]
   Genes: Aeromonas_bestiarum_S19_bc19__testmultiplegenomes.RAST.CDS.2734 or Aeromonas_bestiarum_S19_bc19__testmultiplegenomes.RAST.CDS.2731

105. ABC 5 RXNcp (R_rxn08192), EC 3.6.3.33
   ATP [cytosol] + H2O [cytosol] + Cob(I)alamin [extracellular space] => H+ [cytosol] + ADP [cytosol] + Phosphate [cytosol] + Cob(I)alamin [cytosol]
   Genes: Aeromonas_bestiarum_S19_bc19__testmultiplegenomes.RAST.CDS.1801 or (Aeromonas_bestiarum_S19_bc19__testmultiplegenomes.RAST.CDS.10 or Aeromonas_bestiarum_S19_bc19__testmultiplegenomes.RAST.CDS.11) or Aeromonas_bestiarum_S19_bc19__testmultiplegenomes.RAST.CDS.3514 or Aeromonas_bestiarum_S19_bc19__testmultiplegenomes.RAST.CDS.3515

106. TRANS RXN 99cp (R_rxn08213)
   Choline [extracellular space] + H+ [extracellular space] <=> H+ [cytosol] + Choline [cytosol]
   Genes: Aeromonas_bestiarum_S19_bc19__testmultiplegenomes.RAST.CDS.2349

107. Chlorideproton antiport (R_rxn08233)
   H+ [cytosol] + 2 Chloride [extracellular space] <=> H+ [extracellular space] + 2 Chloride [cytosol]
   Genes: Aeromonas_bestiarum_S19_bc19__testmultiplegenomes.RAST.CDS.2549

108. cobalt Co plus 2 transport via diffusion extracellular to periplasm (R_rxn08241)
   Co2+ [cytosol] <=> Co2+ [extracellular space]
   Genes: Aeromonas_bestiarum_S19_bc19__testmultiplegenomes.RAST.CDS.2216 or Aeromonas_bestiarum_S19_bc19__testmultiplegenomes.RAST.CDS.3786

109. iron II transport via diffusion extracellular to periplasm (R_rxn08475)
   Fe2+ [cytosol] <=> Fe2+ [extracellular space]
   Genes: Aeromonas_bestiarum_S19_bc19__testmultiplegenomes.RAST.CDS.3507

110. hydrogen transport via diffusion extracellular to periplasm (R_rxn08691)
   Hydrogen [cytosol] <=> Hydrogen [extracellular space]
   Genes: unknown gene

111. Mercury Hg plus 2 ABC transporter periplasm (R_rxn08715)
   ATP [cytosol] + H2O [cytosol] + Mercury charged 2 [cytosol] => H+ [cytosol] + ADP [cytosol] + Phosphate [cytosol] + Mercury charged 2 [extracellular space]
   Genes: Aeromonas_bestiarum_S19_bc19__testmultiplegenomes.RAST.CDS.1098 or Aeromonas_bestiarum_S19_bc19__testmultiplegenomes.RAST.CDS.1605

112. hydrogenase ubiquinone 8 2 protons periplasm (R_rxn08734), EC 1.18.99.1
   2 H+ [cytosol] + Hydrogen [cytosol] + Ubiquinone-8 [cytosol] => 2 H+ [extracellular space] + Ubiquinol-8 [cytosol]
   Genes: (Aeromonas_bestiarum_S19_bc19__testmultiplegenomes.RAST.CDS.98 or Aeromonas_bestiarum_S19_bc19__testmultiplegenomes.RAST.CDS.2429) and Aeromonas_bestiarum_S19_bc19__testmultiplegenomes.RAST.CDS.3912 and Aeromonas_bestiarum_S19_bc19__testmultiplegenomes.RAST.CDS.3915 and Aeromonas_bestiarum_S19_bc19__testmultiplegenomes.RAST.CDS.3913 and Aeromonas_bestiarum_S19_bc19__testmultiplegenomes.RAST.CDS.3914

113. maltohexaose transport via ABC system periplasm (R_rxn08869)
   ATP [cytosol] + H2O [cytosol] + Maltohexaose [extracellular space] => H+ [cytosol] + ADP [cytosol] + Phosphate [cytosol] + Maltohexaose [cytosol]
   Genes: Aeromonas_bestiarum_S19_bc19__testmultiplegenomes.RAST.CDS.2935 or Aeromonas_bestiarum_S19_bc19__testmultiplegenomes.RAST.CDS.64

114. NMN permease periplasm (R_rxn08995)
   NMN [extracellular space] <=> NMN [cytosol]
   Genes: Aeromonas_bestiarum_S19_bc19__testmultiplegenomes.RAST.CDS.528

115. 3 phenylpropionate transport via proton symport reversible periplasm (R_rxn09182)
   H+ [extracellular space] + Phenylpropanoate [extracellular space] <=> H+ [cytosol] + Phenylpropanoate [cytosol]
   Genes: Aeromonas_bestiarum_S19_bc19__testmultiplegenomes.RAST.CDS.742

116. NADP transhydrogenase periplasm (R_rxn09295), EC 1.6.1.1
   2 H+ [extracellular space] + Nicotinamide adenine dinucleotide - reduced [cytosol] + Nicotinamide adenine dinucleotide phosphate [cytosol] => 2 H+ [cytosol] + Nicotinamide adenine dinucleotide [cytosol] + Nicotinamide adenine dinucleotide phosphate - reduced [cytosol]
   Genes: Aeromonas_bestiarum_S19_bc19__testmultiplegenomes.RAST.CDS.1486 or Aeromonas_bestiarum_S19_bc19__testmultiplegenomes.RAST.CDS.1485 or Aeromonas_bestiarum_S19_bc19__testmultiplegenomes.RAST.CDS.1486

117. TRANS RXNBWI 115637cemaizeexpCYS (R_rxn09690)
   L-Cysteine [extracellular space] + H+ [extracellular space] <=> H+ [cytosol] + L-Cysteine [cytosol]
   Genes: unknown gene

118. Biotin uptake (R_rxn09693)
   Biotin [extracellular space] + H+ [extracellular space] <=> H+ [cytosol] + Biotin [cytosol]
   Genes: unknown gene

119. S adenosylmethionine permease SAM3 (R_rxn09696)
   S-Adenosyl-L-methionine [extracellular space] + H+ [extracellular space] <=> H+ [cytosol] + S-Adenosyl-L-methionine [cytosol]
   Genes: unknown gene

120. NADH dehydrogenase ubiquinone 8 35 protons (R_rxn10122), EC 1.6.5.3
   4.5 H+ [cytosol] + Nicotinamide adenine dinucleotide - reduced [cytosol] + Ubiquinone-8 [cytosol] => 3.5 H+ [extracellular space] + Nicotinamide adenine dinucleotide [cytosol] + Ubiquinol-8 [cytosol]
   Genes: Aeromonas_bestiarum_S19_bc19__testmultiplegenomes.RAST.CDS.4673 and Aeromonas_bestiarum_S19_bc19__testmultiplegenomes.RAST.CDS.4677 and Aeromonas_bestiarum_S19_bc19__testmultiplegenomes.RAST.CDS.4683 and Aeromonas_bestiarum_S19_bc19__testmultiplegenomes.RAST.CDS.4676 and Aeromonas_bestiarum_S19_bc19__testmultiplegenomes.RAST.CDS.4681 and Aeromonas_bestiarum_S19_bc19__testmultiplegenomes.RAST.CDS.4678 and Aeromonas_bestiarum_S19_bc19__testmultiplegenomes.RAST.CDS.4674 and Aeromonas_bestiarum_S19_bc19__testmultiplegenomes.RAST.CDS.4674 and Aeromonas_bestiarum_S19_bc19__testmultiplegenomes.RAST.CDS.4675 and Aeromonas_bestiarum_S19_bc19__testmultiplegenomes.RAST.CDS.4684 and Aeromonas_bestiarum_S19_bc19__testmultiplegenomes.RAST.CDS.4679 and Aeromonas_bestiarum_S19_bc19__testmultiplegenomes.RAST.CDS.4680 and Aeromonas_bestiarum_S19_bc19__testmultiplegenomes.RAST.CDS.4672 and Aeromonas_bestiarum_S19_bc19__testmultiplegenomes.RAST.CDS.4682

121. L asparate transport via proton symport 3 H (R_rxn10155)
   L-Aspartate [extracellular space] + 3 H+ [extracellular space] => 3 H+ [cytosol] + L-Aspartate [cytosol]
   Genes: Aeromonas_bestiarum_S19_bc19__testmultiplegenomes.RAST.CDS.306 or Aeromonas_bestiarum_S19_bc19__testmultiplegenomes.RAST.CDS.859

122. Succintate transport via proton symport 3 H (R_rxn10157)
   3 H+ [extracellular space] + Succinate [extracellular space] => 3 H+ [cytosol] + Succinate [cytosol]
   Genes: Aeromonas_bestiarum_S19_bc19__testmultiplegenomes.RAST.CDS.306 or Aeromonas_bestiarum_S19_bc19__testmultiplegenomes.RAST.CDS.859

123. Octadecanoate transport via proton symport (R_rxn10161)
   H+ [extracellular space] + Octadecanoate (n-C18:0) [extracellular space] <=> H+ [cytosol] + Octadecanoate (n-C18:0) [cytosol]
   Genes: Aeromonas_bestiarum_S19_bc19__testmultiplegenomes.RAST.CDS.4162 or Aeromonas_bestiarum_S19_bc19__testmultiplegenomes.RAST.CDS.4163 or Aeromonas_bestiarum_S19_bc19__testmultiplegenomes.RAST.CDS.4161

124. Hexadecanoate transport via proton symport (R_rxn10162)
   H+ [extracellular space] + Hexadecanoate (n-C16:0) [extracellular space] <=> H+ [cytosol] + Hexadecanoate (n-C16:0) [cytosol]
   Genes: Aeromonas_bestiarum_S19_bc19__testmultiplegenomes.RAST.CDS.4162 or Aeromonas_bestiarum_S19_bc19__testmultiplegenomes.RAST.CDS.4161 or Aeromonas_bestiarum_S19_bc19__testmultiplegenomes.RAST.CDS.4163

125. Tetradecanoate transport via proton symport (R_rxn10163)
   H+ [extracellular space] + Tetradecanoate (n-C14:0) [extracellular space] <=> H+ [cytosol] + Tetradecanoate (n-C14:0) [cytosol]
   Genes: Aeromonas_bestiarum_S19_bc19__testmultiplegenomes.RAST.CDS.4162 or Aeromonas_bestiarum_S19_bc19__testmultiplegenomes.RAST.CDS.4161 or Aeromonas_bestiarum_S19_bc19__testmultiplegenomes.RAST.CDS.4163

126. Fucose 1 phosphate transport via phosphate antiport (R_rxn10188)
   2 Phosphate [cytosol] + L-Fucose 1-phosphate [extracellular space] <=> 2 Phosphate [extracellular space] + L-Fucose 1-phosphate [cytosol]
   Genes: Aeromonas_bestiarum_S19_bc19__testmultiplegenomes.RAST.CDS.3201

127. Lead Pb plus 2 ABC transporter (R_rxn10344)
   ATP [cytosol] + H2O [cytosol] + Pb [cytosol] => H+ [cytosol] + ADP [cytosol] + Phosphate [cytosol] + Pb [extracellular space]
   Genes: Aeromonas_bestiarum_S19_bc19__testmultiplegenomes.RAST.CDS.1605 or Aeromonas_bestiarum_S19_bc19__testmultiplegenomes.RAST.CDS.1098

128. L cystine transport via ABC system (R_rxn10415), EC 3.A.1.3.-
   ATP [cytosol] + H2O [cytosol] + L Cystine [extracellular space] <=> H+ [cytosol] + ADP [cytosol] + Phosphate [cytosol] + L Cystine [cytosol]
   Genes: Aeromonas_bestiarum_S19_bc19__testmultiplegenomes.RAST.CDS.3546 or Aeromonas_bestiarum_S19_bc19__testmultiplegenomes.RAST.CDS.3545 or Aeromonas_bestiarum_S19_bc19__testmultiplegenomes.RAST.CDS.3544

129. Methane Transport (R_rxn10471)
   Methane [extracellular space] <=> Methane [cytosol]
   Genes: unknown gene

130. Methanol diffusion (R_rxn10570)
   Methanol [extracellular space] <=> Methanol [cytosol]
   Genes: unknown gene

131. phosphate ABC transporter permease protein (R_rxn11268)
   H+ [cytosol] + Diphosphate [cytosol] => H+ [extracellular space] + Diphosphate [extracellular space]
   Genes: Aeromonas_bestiarum_S19_bc19__testmultiplegenomes.RAST.CDS.4121 or Aeromonas_bestiarum_S19_bc19__testmultiplegenomes.RAST.CDS.2294

132. Pyridoxal transport (R_rxn12666)
   Pyridoxal [extracellular space] <=> Pyridoxal [cytosol]
   Genes: unknown gene

133. Gly Cys ABC transporters (R_rxn12848), EC 3.A.1.5.-
   ATP [cytosol] + H2O [cytosol] + glycys [extracellular space] => H+ [cytosol] + ADP [cytosol] + Phosphate [cytosol] + glycys [cytosol]
   Genes: Aeromonas_bestiarum_S19_bc19__testmultiplegenomes.RAST.CDS.3710 or Aeromonas_bestiarum_S19_bc19__testmultiplegenomes.RAST.CDS.3711

134. ATP phosphohydrolase disaccharide importing (R_rxn18486), EC 3.6.3.18
   ATP [cytosol] + H2O [cytosol] + N,N'-diacetylchitobiose [extracellular space] => H+ [cytosol] + ADP [cytosol] + Phosphate [cytosol] + N,N'-diacetylchitobiose [cytosol]
   Genes: Aeromonas_bestiarum_S19_bc19__testmultiplegenomes.RAST.CDS.3071 or Aeromonas_bestiarum_S19_bc19__testmultiplegenomes.RAST.CDS.3075 or Aeromonas_bestiarum_S19_bc19__testmultiplegenomes.RAST.CDS.3074 or Aeromonas_bestiarum_S19_bc19__testmultiplegenomes.RAST.CDS.3072 or Aeromonas_bestiarum_S19_bc19__testmultiplegenomes.RAST.CDS.3073

135. ATP phosphohydrolase polar amino acid importing (R_rxn05151), EC 3.6.3.21
   ATP [cytosol] + H2O [cytosol] + L-Lysine [extracellular space] => H+ [cytosol] + ADP [cytosol] + Phosphate [cytosol] + L-Lysine [cytosol]
   Genes: Aeromonas_bestiarum_S19_bc19__testmultiplegenomes.RAST.CDS.44

136. L lysine transport out via proton antiport reversible (R_rxn05305)
   H+ [extracellular space] + L-Lysine [cytosol] <=> H+ [cytosol] + L-Lysine [extracellular space]
   Genes: Aeromonas_bestiarum_S19_bc19__testmultiplegenomes.RAST.CDS.1887 or Aeromonas_bestiarum_S19_bc19__testmultiplegenomes.RAST.CDS.2473 or Aeromonas_bestiarum_S19_bc19__testmultiplegenomes.RAST.CDS.1669 or Aeromonas_bestiarum_S19_bc19__testmultiplegenomes.RAST.CDS.2472 or Aeromonas_bestiarum_S19_bc19__testmultiplegenomes.RAST.CDS.2770 or Aeromonas_bestiarum_S19_bc19__testmultiplegenomes.RAST.CDS.3251 or Aeromonas_bestiarum_S19_bc19__testmultiplegenomes.RAST.CDS.1735

137. LysineCadaverine antiporter periplasm (R_rxn08187)
   H+ [extracellular space] + L-Lysine [extracellular space] + 1,5-Diaminopentane [cytosol] <=> H+ [cytosol] + 1,5-Diaminopentane [extracellular space] + L-Lysine [cytosol]
   Genes: Aeromonas_bestiarum_S19_bc19__testmultiplegenomes.RAST.CDS.2962

138. nonpolar amino acid transporting ATPase (R_rxn05161), EC 3.6.3.22
   ATP [cytosol] + H2O [cytosol] + L-Leucine [extracellular space] => H+ [cytosol] + ADP [cytosol] + Phosphate [cytosol] + L-Leucine [cytosol]
   Genes: Aeromonas_bestiarum_S19_bc19__testmultiplegenomes.RAST.CDS.1664 or Aeromonas_bestiarum_S19_bc19__testmultiplegenomes.RAST.CDS.1666 or Aeromonas_bestiarum_S19_bc19__testmultiplegenomes.RAST.CDS.1662 or Aeromonas_bestiarum_S19_bc19__testmultiplegenomes.RAST.CDS.1663 or Aeromonas_bestiarum_S19_bc19__testmultiplegenomes.RAST.CDS.1667

139. L leucine transport in via proton antiport vacuolar (R_rxn13339)
   H+ [extracellular space] + L-Leucine [cytosol] <=> H+ [cytosol] + L-Leucine [extracellular space]
   Genes: Aeromonas_bestiarum_S19_bc19__testmultiplegenomes.RAST.CDS.2969

140. TRANS RXNBWI 115637cemaizeexpLEU (R_rxn05243)
   H+ [extracellular space] + L-Leucine [extracellular space] => H+ [cytosol] + L-Leucine [cytosol]
   Genes: unknown gene

141. nonpolar amino acid transporting ATPase (R_rxn05165), EC 3.6.3.22
   ATP [cytosol] + H2O [cytosol] + L-Proline [extracellular space] => H+ [cytosol] + ADP [cytosol] + Phosphate [cytosol] + L-Proline [cytosol]
   Genes: Aeromonas_bestiarum_S19_bc19__testmultiplegenomes.RAST.CDS.2677 or Aeromonas_bestiarum_S19_bc19__testmultiplegenomes.RAST.CDS.2678 or Aeromonas_bestiarum_S19_bc19__testmultiplegenomes.RAST.CDS.2679

142. Na plus Proline L symporter (R_rxn05221)
   Sodium [extracellular space] + L-Proline [extracellular space] <=> L-Proline [cytosol] + Sodium [cytosol]
   Genes: Aeromonas_bestiarum_S19_bc19__testmultiplegenomes.RAST.CDS.2482

143. TRANS RXNBWI 115637cemaizeexpPRO (R_rxn05638)
   H+ [cytosol] + L-Proline [cytosol] => H+ [extracellular space] + L-Proline [extracellular space]
   Genes: Aeromonas_bestiarum_S19_bc19__testmultiplegenomes.RAST.CDS.2075

144. L proline transport via diffusion extracellular to periplasm (R_rxn09193)
   L-Proline [cytosol] => L-Proline [extracellular space]
   Genes: Aeromonas_bestiarum_S19_bc19__testmultiplegenomes.RAST.CDS.2075

145. nonpolar amino acid transporting ATPase (R_rxn05168), EC 3.6.3.22
   ATP [cytosol] + H2O [cytosol] + L-Valine [extracellular space] => H+ [cytosol] + ADP [cytosol] + Phosphate [cytosol] + L-Valine [cytosol]
   Genes: Aeromonas_bestiarum_S19_bc19__testmultiplegenomes.RAST.CDS.1664 or Aeromonas_bestiarum_S19_bc19__testmultiplegenomes.RAST.CDS.1666 or Aeromonas_bestiarum_S19_bc19__testmultiplegenomes.RAST.CDS.1662 or Aeromonas_bestiarum_S19_bc19__testmultiplegenomes.RAST.CDS.1663 or Aeromonas_bestiarum_S19_bc19__testmultiplegenomes.RAST.CDS.1667

146. L valine proton antiport (R_rxn44043)
   H+ [extracellular space] + L-Valine [cytosol] <=> H+ [cytosol] + L-Valine [extracellular space]
   Genes: Aeromonas_bestiarum_S19_bc19__testmultiplegenomes.RAST.CDS.2969

147. TRANS RXNBWI 115637cemaizeexpVAL (R_rxn05669)
   H+ [extracellular space] + L-Valine [extracellular space] => H+ [cytosol] + L-Valine [cytosol]
   Genes: unknown gene

148. spermidine transport via ABC system (R_rxn05175), EC 3.6.3.31
   ATP [cytosol] + H2O [cytosol] + Spermidine [extracellular space] => H+ [cytosol] + ADP [cytosol] + Phosphate [cytosol] + Spermidine [cytosol]
   Genes: (Aeromonas_bestiarum_S19_bc19__testmultiplegenomes.RAST.CDS.1549 and Aeromonas_bestiarum_S19_bc19__testmultiplegenomes.RAST.CDS.1550 and Aeromonas_bestiarum_S19_bc19__testmultiplegenomes.RAST.CDS.1551) or Aeromonas_bestiarum_S19_bc19__testmultiplegenomes.RAST.CDS.2251 or Aeromonas_bestiarum_S19_bc19__testmultiplegenomes.RAST.CDS.2254 or Aeromonas_bestiarum_S19_bc19__testmultiplegenomes.RAST.CDS.2253 or Aeromonas_bestiarum_S19_bc19__testmultiplegenomes.RAST.CDS.2252

149. spermidine transport in via proton antiport (R_rxn05652)
   H+ [extracellular space] + Spermidine [cytosol] <=> H+ [cytosol] + Spermidine [extracellular space]
   Genes: Aeromonas_bestiarum_S19_bc19__testmultiplegenomes.RAST.CDS.2541 or Aeromonas_bestiarum_S19_bc19__testmultiplegenomes.RAST.CDS.2540

150. nonpolar amino acid transporting ATPase (R_rxn05179), EC 3.6.3.22
   ATP [cytosol] + H2O [cytosol] + L-Isoleucine [extracellular space] => H+ [cytosol] + ADP [cytosol] + Phosphate [cytosol] + L-Isoleucine [cytosol]
   Genes: Aeromonas_bestiarum_S19_bc19__testmultiplegenomes.RAST.CDS.1664 or Aeromonas_bestiarum_S19_bc19__testmultiplegenomes.RAST.CDS.1666 or Aeromonas_bestiarum_S19_bc19__testmultiplegenomes.RAST.CDS.1662 or Aeromonas_bestiarum_S19_bc19__testmultiplegenomes.RAST.CDS.1663 or Aeromonas_bestiarum_S19_bc19__testmultiplegenomes.RAST.CDS.1667

151. L isoleucine transport in via proton antiport vacuolar (R_rxn13321)
   H+ [extracellular space] + L-Isoleucine [cytosol] <=> H+ [cytosol] + L-Isoleucine [extracellular space]
   Genes: Aeromonas_bestiarum_S19_bc19__testmultiplegenomes.RAST.CDS.2969

152. TRANS RXNBWI 115637cemaizeexpILE (R_rxn05244)
   H+ [extracellular space] + L-Isoleucine [extracellular space] => H+ [cytosol] + L-Isoleucine [cytosol]
   Genes: unknown gene

153. nonpolar amino acid transporting ATPase (R_rxn05219), EC 3.6.3.22
   ATP [cytosol] + H2O [cytosol] + L-Methionine [extracellular space] => H+ [cytosol] + ADP [cytosol] + Phosphate [cytosol] + L-Methionine [cytosol]
   Genes: ((Aeromonas_bestiarum_S19_bc19__testmultiplegenomes.RAST.CDS.803 or Aeromonas_bestiarum_S19_bc19__testmultiplegenomes.RAST.CDS.3574) and (Aeromonas_bestiarum_S19_bc19__testmultiplegenomes.RAST.CDS.3111 or Aeromonas_bestiarum_S19_bc19__testmultiplegenomes.RAST.CDS.3109) and Aeromonas_bestiarum_S19_bc19__testmultiplegenomes.RAST.CDS.802) or Aeromonas_bestiarum_S19_bc19__testmultiplegenomes.RAST.CDS.801

154. L methionine transport out via proton antiport (R_rxn05615)
   H+ [extracellular space] + L-Methionine [cytosol] <=> H+ [cytosol] + L-Methionine [extracellular space]
   Genes: Aeromonas_bestiarum_S19_bc19__testmultiplegenomes.RAST.CDS.2969

155. TRANS RXNBWI 115637cemaizeexpMET (R_rxn09672)
   H+ [extracellular space] + L-Methionine [extracellular space] => H+ [cytosol] + L-Methionine [cytosol]
   Genes: unknown gene

156. TRANS RXNBWI 115637cemaizeexpGLT (R_rxn05297)
   H+ [cytosol] + L-Glutamate [cytosol] => L-Glutamate [extracellular space] + H+ [extracellular space]
   Genes: Aeromonas_bestiarum_S19_bc19__testmultiplegenomes.RAST.CDS.4167

157. Na plus glutamate symport (R_rxn05298)
   L-Glutamate [extracellular space] + Sodium [extracellular space] <=> L-Glutamate [cytosol] + Sodium [cytosol]
   Genes: Aeromonas_bestiarum_S19_bc19__testmultiplegenomes.RAST.CDS.2688 or Aeromonas_bestiarum_S19_bc19__testmultiplegenomes.RAST.CDS.2015

158. Pantothenate reversible transport via proton symport (R_rxn05308)
   H+ [cytosol] + pnto_R [cytosol] => H+ [extracellular space] + pnto_R [extracellular space]
   Genes: unknown gene

159. TRANS RXN 117cp (R_rxn09165)
   Sodium [extracellular space] + pnto_R [extracellular space] <=> pnto_R [cytosol] + Sodium [cytosol]
   Genes: Aeromonas_bestiarum_S19_bc19__testmultiplegenomes.RAST.CDS.2703

160. Copper transporting ATPase (R_rxn05528), EC 3.6.3.-, 3.6.3.4, 3.A.3.-.-
   ATP [cytosol] + H2O [cytosol] + Copper [cytosol] => H+ [cytosol] + ADP [cytosol] + Phosphate [cytosol] + Copper [extracellular space]
   Genes: Aeromonas_bestiarum_S19_bc19__testmultiplegenomes.RAST.CDS.1098 or Aeromonas_bestiarum_S19_bc19__testmultiplegenomes.RAST.CDS.1605 or Aeromonas_bestiarum_S19_bc19__testmultiplegenomes.RAST.CDS.4051

161. Copper transport via ABC system (R_rxn10481)
   ATP [cytosol] + H2O [cytosol] + Copper [extracellular space] => H+ [cytosol] + ADP [cytosol] + Phosphate [cytosol] + Copper [cytosol]
   Genes: Aeromonas_bestiarum_S19_bc19__testmultiplegenomes.RAST.CDS.4051 or Aeromonas_bestiarum_S19_bc19__testmultiplegenomes.RAST.CDS.1605 or Aeromonas_bestiarum_S19_bc19__testmultiplegenomes.RAST.CDS.1098

162. TRANS RXN 141ce (R_rxn05616), EC 1.A.35.-.-
   Magnesium [cytosol] <=> Magnesium [extracellular space]
   Genes: Aeromonas_bestiarum_S19_bc19__testmultiplegenomes.RAST.CDS.3786 or Aeromonas_bestiarum_S19_bc19__testmultiplegenomes.RAST.CDS.2216

163. Mg2 plus importing ATPase (R_rxn08924), EC 3.6.3.2, 7.2.2.m
   ATP [cytosol] + H2O [cytosol] + Magnesium [extracellular space] => H+ [cytosol] + ADP [cytosol] + Phosphate [cytosol] + Magnesium [cytosol]
   Genes: unknown gene